Organism: Puccinia sorghi. Proteins placed by automatic annotation (unreviewed entries).

Sub-pathway: L-ornithine and urea from L-arginine
Step 1 of 1: arginase (EC 3.5.3.1). Genes: rocF (VP01_3640g4, A0A0L6UVE8)
  L-arginine + H2O = urea + L-ornithine [RHEA:20569]

Pathway: urea cycle (nitrogen metabolism) in Puccinia sorghi.
